Organism: Stappia indica PHM037, genome GCF_009789575.1 (Alphaproteobacteria); 2 of 3 orthologous groups of one pathway present.

- SrkA, Homoserine kinase (COG2334; EC 2.7.1.39): GH266_RS18420 (WP_158195123.1, 321 aa)
  L-homoserine + ATP = O-phospho-L-homoserine + ADP + H(+)
- ThrC, Threonine synthase (COG0498; EC 4.2.3.1): GH266_RS18395 (WP_199270369.1, 469 aa)
  O-phospho-L-homoserine + H2O = L-threonine + phosphate
Not found in this genome: ThrB (COG0083)

Pathway or system: Threonine biosynthesis.
